# USP21
Organism: Homo sapiens
Evidence: text mining, prediction, high-throughput screens or automatic expansion of pathway diagrams; not curated as such by hand
Identifier: Q9UK80
Protein name: Ubiquitin carboxyl-terminal hydrolase 21

Text-mined or predicted regulation:
1. GATA3 (Trans-acting T-cell-specific transcription factor GATA-3) induces transcription of USP21 [ExTRI; PMID 23395819]
2. NOTO (Homeobox protein notochord) induces transcription of USP21 [ExTRI; PMID 23395819]
3. Transcription factors without a cited paper, each regulates transcription of USP21: CTCF, E2F4, EGR1, ETS1, FOS, FOXA1, PRDM14, TFAP2C [PAZAR, DoRothEA confidence D]; NRF1, TAL1, YY1 [ENCODE-proximal]